7-cyano-7-deazaguanine biosynthesis in Vibrio tapetis subsp. tapetis

Class: Purine metabolism. Proteins placed by automatic annotation (unreviewed entries).

Member: 6-carboxytetrahydropterin synthase (EC 4.1.2.50). Genes: ygcM (VTAP4600_A0846, A0A2N8ZA85)
  7,8-dihydroneopterin 3'-triphosphate + H2O = 6-carboxy-5,6,7,8-tetrahydropterin + triphosphate + acetaldehyde + 2 H(+) [RHEA:27966]
Member: 7-carboxy-7-deazaguanine synthase (EC 4.3.99.3). Genes: ygcF (VTAP4600_A0772, A0A2N8ZA27)
  6-carboxy-5,6,7,8-tetrahydropterin + H(+) = 7-carboxy-7-carbaguanine + NH4(+) [RHEA:27974]
Member: 7-cyano-7-deazaguanine synthase (EC 6.3.4.20). Genes: queC (VTAP4600_A0771, A0A2N8ZA20)
  7-carboxy-7-carbaguanine + NH4(+) + 2 ATP = 7-cyano-7-carbaguanine + 2 AMP + 2 diphosphate + 2 H(+) [RHEA:27982]
